Pathway: Arginine biosynthesis - Flavobacterium litorale
KEGG pathway flo00220
Organism: Flavobacterium litorale (Prokaryotes > Bacteria > Bacteroidota > Flavobacterium)
Projected from a reference pathway through KEGG orthologs, so not all of it need apply to this organism.
Class: Metabolism > Amino acid metabolism

Reactions:
* N-Acetyl-L-glutamate 5-semialdehyde => N-Acetylornithine. N-Acetylornithine + 2-Oxoglutarate <=> N-Acetyl-L-glutamate 5-semialdehyde + L-Glutamate (R02283, EC 2.6.1.11). Catalysed by acetylornithine/N-succinyldiaminopimelate aminotransferase: K1I41_07845.
* Ammonia => L-Glutamine. ATP + L-Glutamate + Ammonia <=> ADP + Orthophosphate + L-Glutamine (R00253, EC 6.3.1.2). Catalysed by glutamine synthetase: K1I41_11620.
* L-Glutamine => Carbamoyl phosphate. 2 ATP + L-Glutamine + HCO3- + H2O <=> 2 ADP + Orthophosphate + L-Glutamate + Carbamoyl phosphate (R00575, EC 6.3.5.5). Catalysed by carbamoyl-phosphate synthase large subunit: carB (K1I41_11820); carbamoyl-phosphate synthase small subunit: carA (K1I41_06735).
* L-Glutamate <=> Ammonia. L-Glutamate + NADP+ + H2O <=> 2-Oxoglutarate + Ammonia + NADPH + H+ (R00248, EC 1.4.1.4). Catalysed by glutamate dehydrogenase (NADP+): gdhA (K1I41_03410).
* L-Glutamine => Ammonia. L-Glutamine + H2O <=> L-Glutamate + Ammonia (R00256, EC 6.3.5.5). Catalysed by carbamoyl-phosphate synthase large subunit: carB; carbamoyl-phosphate synthase small subunit: carA.
* 2-Oxoglutarate => L-Glutamate. L-Aspartate + 2-Oxoglutarate <=> Oxaloacetate + L-Glutamate (R00355, EC 2.6.1.1). Catalysed by aspartate aminotransferase: K1I41_01630, K1I41_08050.
